Bacterial secretion system - Iodobacter fluviatilis
KEGG pathway ifl03070
Organism: Iodobacter fluviatilis (Prokaryotes > Bacteria > Betaproteobacteria > Iodobacter)
Genes are placed on KEGG's reference pathway by orthology. The organism may not use every step.
Only part of this genome's gene assignments is listed here.
Class: Environmental Information Processing > Membrane transport

Gram-negative bacteria secrete a wide range of proteins whose functions include biogenesis of organelles, such as pilli and flagella, nutrient acquisition, virulence, and efflux of drugs and other toxins. Six distinct secretion systems have been shown to mediate protein export through the inner and outer membranes of Gram-negative bacteria. These pathways are highly conserved throughout the Gram-negative bacterial species. In Gram-positive bacteria, secreted proteins are commonly translocated across the single membrane by the Sec pathway or the two-arginine (Tat) pathway.

## Genes
- gspH (C1H71_00400): general secretion pathway protein H [K02457]
- gspI (C1H71_00395): general secretion pathway protein I [K02458]
- gspJ (C1H71_00390): general secretion pathway protein J [K02459]
- secD (C1H71_02640): preprotein translocase subunit SecD [K03072]
- tatB (C1H71_09220): sec-independent protein translocase protein TatB [K03117]
- tatC (C1H71_09215): sec-independent protein translocase protein TatC [K03118]
- virB5 (C1H71_20055): type IV secretion system protein VirB5 [K03200]
- virB5 (C1H71_20325): type IV secretion system protein VirB5 [K03200]
- virB9 (C1H71_20070): type IV secretion system protein VirB9 [K03204]
- virB9 (C1H71_20340): type IV secretion system protein VirB9 [K03204]
- yajC (C1H71_02645): preprotein translocase subunit YajC [K03210]
- C1H71_09890: membrane protein insertase YidC [K03217]
- C1H71_01905: peptidase C39 [K11004]
- clpV (C1H71_00625): type VI secretion system protein VasG [K11907]
- clpV (C1H71_16190): type VI secretion system protein VasG [K11907]
- C1H71_11210: hypothetical protein [K12340]
